# Araha.1277s0006 targets

Organism: Arabidopsis halleri
Source: PlantRegMap
Method: promoter scan with the factor's binding motif, no further support

Genes with the motif in their promoter (585):
Araha.4409s0002, Araha.12632s0007, Araha.8760s0001, Araha.6424s0016, Araha.0439s0005, Araha.21176s0005, Araha.1819s0002, Araha.66859s0001, Araha.19287s0004, Araha.3780s0002, Araha.11010s0008, Araha.16250s0003, Araha.18004s0004, Araha.67509s0001, Araha.23328s0004, Araha.8038s0002, Araha.1918s0010, Araha.3055s0002, Araha.3147s0003, Araha.4706s0003, Araha.12619s0006, Araha.21181s0002, Araha.22779s0004, Araha.4965s0010, Araha.63303s0001,
Araha.23508s0002, Araha.2773s0032, Araha.7110s0002, Araha.2561s0001, Araha.7299s0003, Araha.4425s0010, Araha.18993s0004, Araha.16647s0002, Araha.2687s0009, Araha.7904s0019, Araha.2991s0006, Araha.23785s0002, Araha.15732s0001, Araha.1138s0028, Araha.7451s0004, Araha.3539s0006, Araha.25307s0001, Araha.3093s0011, Araha.16488s0010, Araha.4765s0001, Araha.53811s0001, Araha.7445s0001, Araha.7942s0006, Araha.6997s0006, Araha.3282s0004,
Araha.5882s0001, Araha.22287s0009, Araha.27810s0003, Araha.66082s0001, Araha.3597s0009, Araha.3353s0009, Araha.15990s0004, Araha.1138s0018, Araha.0843s0001, Araha.3578s0003, Araha.6332s0006, Araha.7767s0012, Araha.3916s0006, Araha.6226s0004, Araha.3842s0004, Araha.38479s0004, Araha.43567s0003, Araha.5796s0001, Araha.12521s0003, Araha.2637s0020, Araha.4744s0009, Araha.1835s0014, Araha.4446s0001, Araha.3091s0001, Araha.3403s0025,
Araha.0303s0002, Araha.8190s0001, Araha.1845s0002, Araha.2935s0004, Araha.28070s0004, Araha.3809s0004, Araha.0407s0002, Araha.19868s0003, Araha.54920s0001, Araha.17269s0001, Araha.18545s0005, Araha.24337s0010, Araha.18775s0001, Araha.1964s0003, Araha.7640s0006, Araha.1554s0001, Araha.3597s0004, Araha.0306s0004, Araha.6970s0008, Araha.0387s0003, Araha.5052s0016, Araha.13696s0007, Araha.6098s0002, Araha.29289s0007, Araha.1426s0002,
Araha.14397s0009, Araha.19457s0002, Araha.15521s0012, Araha.45014s0001, Araha.21372s0007, Araha.8952s0003, Araha.14007s0016, Araha.7024s0006, Araha.8092s0018, Araha.0146s0002, Araha.2211s0001, Araha.4014s0004, Araha.23046s0001, Araha.0898s0007, Araha.38915s0003, Araha.58860s0001, Araha.11900s0011, Araha.12450s0004, Araha.3868s0012, Araha.4765s0017, Araha.56811s0001, Araha.18658s0006, Araha.3133s0001, Araha.1403s0011, Araha.3390s0004,
Araha.7551s0010, Araha.13825s0007, Araha.6997s0007, Araha.7188s0006, Araha.13924s0009, Araha.31737s0012, Araha.56367s0002, Araha.27603s0002, Araha.17376s0002, Araha.39079s0001, Araha.2099s0011, Araha.6396s0007, Araha.3034s0012, Araha.7659s0002, Araha.28134s0005, Araha.6629s0002, Araha.46820s0001, Araha.7299s0002, Araha.0889s0001, Araha.5929s0002, Araha.59191s0002, Araha.17083s0010, Araha.5353s0004, Araha.17897s0001, Araha.6616s0005,
Araha.2306s0007, Araha.6872s0003, Araha.3034s0036, Araha.2119s0012, Araha.9877s0003, Araha.0518s0003, Araha.13651s0008, Araha.3034s0002, Araha.38036s0001, Araha.61158s0002, Araha.2415s0003, Araha.5039s0002, Araha.17083s0005, Araha.15647s0001, Araha.5506s0003, Araha.19890s0001, Araha.13097s0001, Araha.10795s0001, Araha.7513s0003, Araha.1893s0008, Araha.3365s0016, Araha.16970s0001, Araha.0111s0004, Araha.60507s0005, Araha.2214s0009,
Araha.17613s0007, Araha.4956s0004, Araha.34230s0006, Araha.12798s0006, Araha.4647s0011, Araha.10590s0001, Araha.4685s0004, Araha.4280s0007, Araha.56367s0003, Araha.4885s0009, Araha.27810s0002, Araha.29452s0001, Araha.6174s0028, Araha.0889s0002, Araha.6808s0006, Araha.13672s0006, Araha.7402s0004, Araha.2389s0024, Araha.0303s0004, Araha.1135s0001, Araha.18528s0004, Araha.8703s0001, Araha.21110s0002, Araha.16425s0001, Araha.11756s0422,
Araha.23553s0001, Araha.10914s0001, Araha.61611s0001, Araha.14055s0004, Araha.8490s0018, Araha.1254s0003, Araha.27509s0002, Araha.52718s0002, Araha.33615s0006, Araha.2541s0007, Araha.38372s0007, Araha.8674s0005, Araha.0420s0002, Araha.65170s0005, Araha.7784s0004, Araha.27944s0001, Araha.9087s0009, Araha.10817s0006, Araha.1403s0012, Araha.27097s0002, Araha.0625s0004, Araha.24859s0003, Araha.20765s0007, Araha.7068s0002, Araha.1790s0002,
Araha.23127s0001, Araha.2056s0009, Araha.2361s0008, Araha.3597s0010, Araha.33216s0003, Araha.19321s0006, Araha.6174s0014, Araha.7575s0009, Araha.8689s0010, Araha.21335s0004, Araha.28926s0002, Araha.19896s0001, Araha.12632s0008, Araha.17634s0003, Araha.17298s0003, Araha.38479s0010, Araha.17727s0002, Araha.24859s0002, Araha.1832s0001, Araha.13924s0004, Araha.7640s0007, Araha.55828s0001, Araha.11756s0233, Araha.3974s0003, Araha.19476s0002,
Araha.1061s0008, Araha.9110s0002, Araha.13825s0008, Araha.71447s0001, Araha.3012s0003, Araha.9743s0004, Araha.21181s0003, Araha.4729s0004, Araha.2389s0014, Araha.21767s0001, Araha.10230s0003, Araha.23599s0008, Araha.11737s0004, Araha.2389s0021, Araha.7254s0013, Araha.2321s0010, Araha.17586s0001, Araha.21183s0001, Araha.10656s0011, Araha.16261s0010, Araha.4378s0008, Araha.18319s0006, Araha.21506s0005, Araha.6174s0024, Araha.2660s0009,
Araha.24095s0001, Araha.0297s0001, Araha.13184s0001, Araha.58161s0001, Araha.4020s0003, Araha.1865s0008, Araha.25182s0004, Araha.12255s0002, Araha.25676s0005, Araha.3539s0015, Araha.6605s0005, Araha.17613s0008, Araha.2773s0015, Araha.5857s0001, Araha.3147s0011, Araha.26987s0001, Araha.29531s0010, Araha.10835s0002, Araha.14186s0002, Araha.20861s0001, Araha.10789s0012, Araha.13672s0012, Araha.27509s0001, Araha.2296s0028, Araha.13692s0001,
Araha.8063s0001, Araha.7955s0015, Araha.1192s0002, Araha.1329s0013, Araha.2782s0004, Araha.9118s0008, Araha.67016s0001, Araha.21076s0006, Araha.34789s0007, Araha.0656s0019, Araha.11551s0021, Araha.41040s0003, Araha.12408s0005, Araha.11756s0372, Araha.13143s0003, Araha.6032s0004, Araha.13513s0003, Araha.6074s0005, Araha.0395s0005, Araha.26132s0002, Araha.16118s0004, Araha.20468s0005, Araha.0368s0015, Araha.9637s0004, Araha.13706s0003,
Araha.8200s0006, Araha.19926s0010, Araha.26411s0001, Araha.11756s0249, Araha.1448s0010, Araha.5534s0013, Araha.12896s0003, Araha.19218s0005, Araha.15831s0001, Araha.0368s0012, Araha.4940s0011, Araha.9628s0003, Araha.2214s0010, Araha.20322s0001, Araha.8974s0012, Araha.40216s0005, Araha.10643s0016, Araha.11782s0008, Araha.3403s0010, Araha.23444s0013, Araha.7166s0001, Araha.17654s0001, Araha.19152s0003, Araha.17647s0004, Araha.2031s0005,
Araha.13094s0001, Araha.3789s0002, Araha.1947s0009, Araha.3105s0019, Araha.15719s0007, Araha.11756s0265, Araha.17616s0013, Araha.0059s0001, Araha.26422s0001, Araha.33007s0001, Araha.17647s0002, Araha.16313s0006, Araha.7109s0014, Araha.9293s0011, Araha.19039s0002, Araha.10037s0003, Araha.4359s0001, Araha.18741s0002, Araha.20436s0002, Araha.12369s0007, Araha.3774s0003, Araha.4538s0016, Araha.17796s0001, Araha.2280s0006, Araha.6780s0002,
Araha.19012s0001, Araha.0393s0004, Araha.19157s0013, Araha.27367s0001, Araha.4285s0007, Araha.17708s0002, Araha.2295s0003, Araha.48383s0002, Araha.2214s0015, Araha.3362s0023, Araha.35000s0002, Araha.13696s0005, Araha.15678s0001, Araha.8356s0005, Araha.18229s0005, Araha.0879s0001, Araha.39620s0007, Araha.4938s0003, Araha.3515s0001, Araha.11756s0052, Araha.1918s0009, Araha.1325s0003, Araha.4414s0013, Araha.1474s0010, Araha.1254s0002,
Araha.2516s0003, Araha.34731s0002, Araha.2422s0001, Araha.5052s0002, Araha.11355s0007, Araha.11074s0002, Araha.0525s0014, Araha.22164s0002, Araha.0018s0026, Araha.21478s0002, Araha.11660s0008, Araha.14007s0017, Araha.0783s0007, Araha.11242s0005, Araha.5498s0021, Araha.12798s0017, Araha.5865s0005, Araha.29402s0004, Araha.14910s0003, Araha.27935s0001, Araha.13567s0004, Araha.0889s0005, Araha.15929s0005, Araha.49879s0017, Araha.4378s0007,
Araha.18229s0004, Araha.15705s0010, Araha.2389s0018, Araha.30768s0002, Araha.13525s0012, Araha.6538s0006, Araha.26185s0003, Araha.2389s0022, Araha.42039s0001, Araha.28926s0004, Araha.4309s0009, Araha.16400s0007, Araha.4968s0007, Araha.24237s0005, Araha.22287s0011, Araha.59149s0001, Araha.4703s0002, Araha.33192s0002, Araha.4532s0005, Araha.47938s0002, Araha.18479s0018, Araha.57029s0003, Araha.5748s0005, Araha.37613s0002, Araha.2923s0009,
Araha.9536s0009, Araha.1403s0015, Araha.4416s0001, Araha.3093s0012, Araha.29384s0002, Araha.2389s0023, Araha.29413s0005, Araha.3455s0003, Araha.1827s0002, Araha.9513s0001, Araha.0091s0019, Araha.61095s0001, Araha.0656s0018, Araha.19350s0009, Araha.5354s0003, Araha.19868s0002, Araha.21010s0001, Araha.37613s0003, Araha.14319s0008, Araha.14171s0001, Araha.2722s0006, Araha.1871s0009, Araha.1353s0008, Araha.23687s0001, Araha.1918s0002,
Araha.7928s0004, Araha.12732s0028, Araha.64326s0001, Araha.2177s0015, Araha.21283s0003, Araha.34065s0001, Araha.0297s0008, Araha.23390s0001, Araha.4706s0002, Araha.14169s0008, Araha.11756s0176, Araha.4629s0007, Araha.10976s0001, Araha.29072s0001, Araha.61250s0002, Araha.9536s0004, Araha.31534s0002, Araha.2234s0005, Araha.30365s0005, Araha.2138s0008, Araha.37337s0003, Araha.16110s0010, Araha.3417s0004, Araha.2716s0007, Araha.26667s0001,
Araha.2415s0004, Araha.25488s0003, Araha.32416s0001, Araha.17548s0002, Araha.25486s0006, Araha.1602s0008, Araha.12795s0010, Araha.3451s0004, Araha.5821s0002, Araha.30177s0007, Araha.13863s0002, Araha.26207s0003, Araha.12795s0008, Araha.11601s0005, Araha.6604s0011, Araha.1412s0007, Araha.18276s0001, Araha.18545s0008, Araha.39200s0006, Araha.19984s0002, Araha.8269s0002, Araha.1159s0013, Araha.16804s0009, Araha.60507s0004, Araha.9284s0001,
Araha.2759s0008, Araha.18191s0001, Araha.13956s0001, Araha.8306s0004, Araha.9617s0001, Araha.3390s0003, Araha.6538s0007, Araha.22283s0001, Araha.0253s0001, Araha.11825s0007, Araha.14940s0002, Araha.13048s0013, Araha.7962s0007, Araha.6793s0005, Araha.19845s0012, Araha.50853s0001, Araha.8678s0004, Araha.6282s0002, Araha.0513s0002, Araha.5742s0001, Araha.9679s0007, Araha.10429s0001, Araha.26563s0005, Araha.14349s0003, Araha.6538s0004,
Araha.6174s0030, Araha.0656s0002, Araha.0550s0053, Araha.1578s0019, Araha.8312s0004, Araha.9878s0005, Araha.11825s0006, Araha.19157s0009, Araha.4027s0016, Araha.24206s0002, Araha.2389s0016, Araha.5506s0002, Araha.7640s0005, Araha.11756s0028, Araha.1325s0009, Araha.0709s0001, Araha.9772s0001, Araha.41344s0001, Araha.68811s0004, Araha.4300s0009, Araha.7111s0003, Araha.17548s0003, Araha.2120s0003, Araha.0764s0001, Araha.55054s0001,
Araha.33597s0001, Araha.3578s0004, Araha.6729s0007, Araha.10304s0001, Araha.3774s0009, Araha.2296s0023, Araha.8413s0005, Araha.9776s0003, Araha.7100s0001, Araha.14540s0009
